Inorganic Ion Transport and Metabolism in Gemmobacter aquatilis DSM 3857
Subsystem of EMBL GEMs Gemmobacter aquatilis DSM 3857, a genome-scale metabolic model of Gemmobacter aquatilis DSM 3857. It holds 42 reactions and 35 genes.
The model file names no subsystems; reactions are grouped by the subsystem or pathway that their identifiers have in BiGG, VMH, KEGG or MetaCyc, so a group may be only a fragment of its pathway.

reaction | equation | compartment | EC | gene rule | PMID
CLt3_2pp: Chloride transport out via proton antiport (2:1) (periplasm) | H+ [cytosol] + 2 Chloride [periplasm] => 2 Chloride [cytosol] + H+ [periplasm] | several | - | - | -
CU2abcpp: Copper (Cu+2) ABC transporter (periplasm) | ATP [cytosol] + Cu2+ [cytosol] + H2O [cytosol] => ADP [cytosol] + H+ [cytosol] + Phosphate [cytosol] + Cu2+ [periplasm] | several | 3.6.3.4 | WP_091296559.1 or WP_091298940.1 | -
FDMO: FMNH2-dependent monooxygenase | Reduced FMN + Isethionic acid + O2 => FMN + Glycolaldehyde + H+ + H2O + Sulfite | cytosol | 1.14.14.5 | WP_091294973.1 | -
FDMO2: FMNH2-dependent monooxygenase (methanesulfonate) | Reduced FMN + Methanesulfonate + O2 => Formaldehyde + FMN + H+ + H2O + Sulfite | cytosol | 1.14.14.5 | WP_091294973.1 | -
FDMO3: FMNH2-dependent monooxygenase (ethanesulfonate) | Ethanesulfonate + Reduced FMN + O2 => Acetaldehyde + FMN + H+ + H2O + Sulfite | cytosol | - | WP_091294973.1 | -
FDMO4: FMNH2-dependent monooxygenase (butanesulfonate) | Butanesulfonate + Reduced FMN + O2 => Butanal + FMN + H+ + H2O + Sulfite | cytosol | 1.14.14.5 | WP_091294973.1 | -
FDMO6: FMNH2-dependent monooxygenase (sulfoacetate) | Reduced FMN + O2 + Sulfoacetate => FMN + Glyoxylate + H+ + H2O + Sulfite | cytosol | - | WP_091294973.1 | -
FE3abcpp: Iron (III) transport via ABC system (periplasm to cytoplasm) | ATP [cytosol] + H2O [cytosol] + Fe3+ [periplasm] => ADP [cytosol] + Fe3+ [cytosol] + H+ [cytosol] + Phosphate [cytosol] | several | 3.6.3.30 | WP_091297356.1 and WP_091297904.1 and WP_091301362.1 | -
FEENTERabcpp: Fe-enterobactin transport via ABC system (periplasm) | ATP [cytosol] + H2O [cytosol] + Fe-enterobactin [periplasm] => ADP [cytosol] + Fe-enterobactin [cytosol] + H+ [cytosol] + Phosphate [cytosol] | several | 3.6.3.34 | - | -
FEENTERR1: Fe-enterobactin reduction (Fe(III)-unloading) | Flavin adenine dinucleotide reduced + 2 Fe-enterobactin => 2 Enterochelin + Flavin adenine dinucleotide oxidized + 2 Fe2+ + 2 H+ | cytosol | - | - | -
FE2t3pp: Iron (Fe+2) transport out via proton antiport (periplasm) | Fe2+ [cytosol] + H+ [periplasm] => H+ [cytosol] + Fe2+ [periplasm] | several | - | WP_091297136.1 | -
FE2abcpp: Iron (II) transport via ABC system (periplasm) | ATP [cytosol] + H2O [cytosol] + Fe2+ [periplasm] => ADP [cytosol] + Fe2+ [cytosol] + H+ [cytosol] + Phosphate [cytosol] | several | - | WP_091298958.1 or WP_091301390.1 | -
FE2t2pp: Iron (II) transport in via proton symport (periplasm) | Fe2+ [periplasm] + H+ [periplasm] => Fe2+ [cytosol] + H+ [cytosol] | several | - | WP_091300854.1 | -
FEENTERtex: Enterochelin transport (secretion periplasm) | Enterochelin [periplasm] + H+ [periplasm] => H+ [cytosol] + Enterochelin [extracellular space] | several | - | WP_091301481.1 | -
HG2abcpp: Mercury (Hg+2) ABC transporter (periplasm) | ATP [cytosol] + H2O [cytosol] + Hg2+ [cytosol] => ADP [cytosol] + H+ [cytosol] + Phosphate [cytosol] + Hg2+ [periplasm] | several | - | WP_091296559.1 | -
HG2t3pp: Mercury (Hg+2) transport out via proton antiport (periplasm) | Hg2+ [cytosol] + H+ [periplasm] => H+ [cytosol] + Hg2+ [periplasm] | several | - | WP_091297136.1 | -
MG2tpp: Magnesium (+2) transport in via diffusion | Magnesium [periplasm] => Magnesium [cytosol] | several | - | WP_091299938.1 | -
MG2uabcpp: Magnesium (Mg+2) ABC transporter (ubtake, periplasm) | ATP [cytosol] + H2O [cytosol] + Magnesium [periplasm] => ADP [cytosol] + H+ [cytosol] + Magnesium [cytosol] + Phosphate [cytosol] | several | 3.6.3.2 | WP_091300930.1 | -
MN2t3pp: Manganese (Mn+2) transport out via proton antiport (periplasm) | Mn2+ [cytosol] + H+ [periplasm] => H+ [cytosol] + Mn2+ [periplasm] | several | - | WP_091297136.1 or WP_091302735.1 | -
MOBDabcpp: Molybdate transport via ABC system (periplasm) | ATP [cytosol] + H2O [cytosol] + Molybdate [periplasm] => ADP [cytosol] + H+ [cytosol] + Molybdate [cytosol] + Phosphate [cytosol] | several | 3.6.3.29 | (WP_091297890.1 and WP_091297891.1 and WP_091297894.1) or (WP_091296002.1 and WP_091296005.1 and WP_091296008.1 and WP_091297078.1) | -
NAt3_2pp: Sodium proton antiporter (H:NA is 2) (periplasm) | Sodium [cytosol] + 2 H+ [periplasm] => 2 H+ [cytosol] + Sodium [periplasm] | several | - | WP_091301121.1 | -
NAt3pp: Sodium transport out via proton antiport (cytoplasm to periplasm) | Sodium [cytosol] + H+ [periplasm] => H+ [cytosol] + Sodium [periplasm] | several | - | WP_091300156.1 or WP_091300332.1 | -
NH4tpp: Ammonia reversible transport (periplasm) | Ammonium [periplasm] <=> Ammonium [cytosol] | several | - | WP_091296297.1 (can also be spontaneous) | -
SO4t2pp: Sulfate transport in via proton symport (periplasm to cytoplasm) | H+ [periplasm] + Sulfate [periplasm] => H+ [cytosol] + Sulfate [cytosol] | several | - | WP_091301676.1 | -
SULabcpp: Sulfate transport via ABC system (periplasm) | ATP [cytosol] + H2O [cytosol] + Sulfate [periplasm] => ADP [cytosol] + H+ [cytosol] + Phosphate [cytosol] + Sulfate [cytosol] | several | 3.6.3.25 | (WP_091297890.1 and WP_091297891.1 and WP_091297894.1) or (WP_091296002.1 and WP_091296005.1 and WP_091296008.1 and WP_091297078.1) | -
TSULabcpp: Thiosulfate transport via ABC system (periplasm) | ATP [cytosol] + H2O [cytosol] + Thiosulfate [periplasm] => ADP [cytosol] + H+ [cytosol] + Phosphate [cytosol] + Thiosulfate [cytosol] | several | 3.6.3.25 | WP_091296002.1 and WP_091296005.1 and WP_091296008.1 and WP_091297078.1 | -
CD2abcpp: Cadmium (Cd+2) ABC transporter (periplasm) | ATP [cytosol] + Cadmium [cytosol] + H2O [cytosol] => ADP [cytosol] + H+ [cytosol] + Phosphate [cytosol] + Cadmium [periplasm] | several | 3.6.3.46 | WP_091296559.1 | -
CD2tpp: Cadmium (+2) transport in via permease (no H+) | Cadmium [periplasm] => Cadmium [cytosol] | several | - | - | -
CD2t3pp: Cadmium (Cd+2) transport out via proton antiport (periplasm) | Cadmium [cytosol] + H+ [periplasm] => H+ [cytosol] + Cadmium [periplasm] | several | - | WP_091297136.1 or WP_091302735.1 | -
COBALT2abcpp: Cobalt (Co+2) ABC transporter (periplasm) | ATP [cytosol] + Co2+ [cytosol] + H2O [cytosol] => ADP [cytosol] + H+ [cytosol] + Phosphate [cytosol] + Co2+ [periplasm] | several | - | WP_091296559.1 | -
COBALT2tpp: Cobalt transport in via permease (no H+) | Co2+ [periplasm] => Co2+ [cytosol] | several | - | WP_091299938.1 | -
COBALT2t3pp: Cobalt (Co+2) transport out via proton antiport (periplasm) | Co2+ [cytosol] + H+ [periplasm] => H+ [cytosol] + Co2+ [periplasm] | several | - | WP_091297136.1 or WP_091302735.1 | -
Kt2pp: Potassium transport in via proton symport (periplasm) | H+ [periplasm] + Potassium [periplasm] => H+ [cytosol] + Potassium [cytosol] | several | - | WP_091301048.1 or WP_091302234.1 or (WP_091298760.1 and WP_091301048.1) | -
Kt3pp: Potassium transport out via proton antiport (periplasm) | Potassium [cytosol] + H+ [periplasm] => H+ [cytosol] + Potassium [periplasm] | several | - | WP_091300332.1 or WP_091300447.1 or WP_091302553.1 | -
NI2abcpp: Nickle (Ni+2) ABC transporter (periplasm) | ATP [cytosol] + H2O [cytosol] + Nickel [cytosol] => ADP [cytosol] + H+ [cytosol] + Phosphate [cytosol] + Nickel [periplasm] | several | 3.6.3.24 | WP_091296559.1 | -
NI2tpp: Nickel (+2) transport in via permease (no H+) | Nickel [periplasm] => Nickel [cytosol] | several | - | WP_091299938.1 | -
NI2t3pp: Nickle (Ni+2) transport out via proton antiport (periplasm) | Nickel [cytosol] + H+ [periplasm] => H+ [cytosol] + Nickel [periplasm] | several | - | WP_091297136.1 or WP_091302735.1 | -
NO2t2rpp: Nitrite transport in via proton symport, reversible (periplasm) | H+ [periplasm] + Nitrite [periplasm] <=> H+ [cytosol] + Nitrite [cytosol] | several | - | WP_091303240.1 | -
NO3t7pp: Nitrate transport in via nitrite antiport (periplasm) | Nitrite [cytosol] + Nitrate [periplasm] => Nitrate [cytosol] + Nitrite [periplasm] | several | - | WP_091303240.1 | -
ZN2abcpp: Zinc (Zn+2) ABC transporter, efflux (periplasm) | ATP [cytosol] + H2O [cytosol] + Zinc [cytosol] => ADP [cytosol] + H+ [cytosol] + Phosphate [cytosol] + Zinc [periplasm] | several | 3.6.3.5 | WP_091296559.1 | -
ZNabcpp: Zinc (Zn+2) transport via ABC system (periplasm) | ATP [cytosol] + H2O [cytosol] + Zinc [periplasm] => ADP [cytosol] + H+ [cytosol] + Phosphate [cytosol] + Zinc [cytosol] | several | 3.6.3.5 | WP_091299446.1 and WP_091299450.1 and WP_091300153.1 | -
ZN2t3pp: Zinc (Zn+2) transport out via proton antiport (periplasm) | Zinc [cytosol] + H+ [periplasm] => H+ [cytosol] + Zinc [periplasm] | several | - | WP_091297136.1 or WP_091302735.1 | -